# D-Amino acid metabolism - Paracoccus contaminans
KEGG pathway pcon00470
Organism: Paracoccus contaminans (Prokaryotes > Bacteria > Alphaproteobacteria > Paracoccus)
Derived from the reference map by orthology, which does not show that the pathway is active here.
Class: Metabolism > Metabolism of other amino acids

Hydroxyproline degradation, trans-4-hydroxy-L-proline => 2-oxoglutarate (module M00948, partly present):
1. Hydroxyproline <=> cis-4-Hydroxy-D-proline (R03296, EC 5.1.1.8). Catalysed by 4-hydroxyproline epimerase: B0A89_11810.
2. cis-4-Hydroxy-D-proline => 1-Pyrroline-4-hydroxy-2-carboxylate. Reaction R11428. No gene is listed for this step.
3. 1-Pyrroline-4-hydroxy-2-carboxylate => 2,5-Dioxopentanoate. 1-Pyrroline-4-hydroxy-2-carboxylate + H2O <=> 2,5-Dioxopentanoate + Ammonia (R02280, EC 3.5.4.22). Catalysed by 1-pyrroline-4-hydroxy-2-carboxylate deaminase: B0A89_11815.
4. 2,5-Dioxopentanoate => 2-Oxoglutarate. 2,5-Dioxopentanoate + NADP+ + H2O <=> 2-Oxoglutarate + NADPH + H+ (R00264, EC 1.2.1.26). Catalysed by 2,5-dioxopentanoate dehydrogenase: B0A89_00120.

Further reactions:
- D-Arginine => 5-Guanidino-2-oxopentanoate. D-Arginine + Acceptor + H2O <=> 5-Guanidino-2-oxopentanoate + Ammonia + Reduced acceptor (R11018, EC 1.4.99.6). Catalysed by D-arginine dehydrogenase: B0A89_09480.
- D-Ornithine <=> 5-Amino-2-oxopentanoic acid. D-Ornithine + 2-Oxo acid <=> 5-Amino-2-oxopentanoic acid + D-Amino acid (R02459, EC 2.6.1.21). Catalysed by D-alanine transaminase: B0A89_03925.
- D-Arginine <=> 5-Guanidino-2-oxopentanoate. D-Arginine + 2-Oxo acid <=> 5-Guanidino-2-oxopentanoate + D-Amino acid (R02924, EC 2.6.1.21). Catalysed by D-alanine transaminase: B0A89_03925.
- L-Alanine <=> D-Alanine (R00401, EC 5.1.1.1). Catalysed by alanine racemase: B0A89_13650.
- D-Alanine <=> Pyruvate. D-Alanine + 2-Oxoglutarate <=> Pyruvate + D-Glutamate (R01148, EC 2.6.1.21). Catalysed by D-alanine transaminase: B0A89_03925.
- D-Alanine => D-Alanyl-D-alanine. ATP + 2 D-Alanine <=> ADP + Orthophosphate + D-Alanyl-D-alanine (R01150, EC 6.3.2.4). Catalysed by D-alanine-D-alanine ligase: B0A89_02225.
- D-Alanine <=> Pyruvate. D-Amino acid + Pyruvate <=> 2-Oxo acid + D-Alanine (R01344, EC 2.6.1.21). Catalysed by D-alanine transaminase: B0A89_03925.
- D-Glutamine => D-Glutamate. D-Glutamine + H2O <=> D-Glutamate + Ammonia (R01579, EC 3.5.1.2). Catalysed by phosphoribosylformylglycinamidine synthase subunit PurQ / glutaminase: B0A89_02830.
- D-Glutamate => UDP-N-acetylmuramoyl-L-alanyl-D-glutamate. ATP + UDP-N-acetylmuramoyl-L-alanine + D-Glutamate <=> ADP + Orthophosphate + UDP-N-acetylmuramoyl-L-alanyl-D-glutamate (R02783, EC 6.3.2.9). Catalysed by UDP-N-acetylmuramoylalanine--D-glutamate ligase: B0A89_02255.
- L-Glutamate <=> D-Glutamate (R00260, EC 5.1.1.3). Catalysed by glutamate racemase: B0A89_00010.
- D-Phenylalanine => Phenylpyruvate. D-Phenylalanine + H2O + Quinone <=> Phenylpyruvate + Ammonia + Hydroquinone (R01374, EC 1.4.5.1). Catalysed by D-amino-acid dehydrogenase: B0A89_04595.
- D-Phenylalanine <=> Phenylpyruvate. D-Phenylalanine + 2-Oxoglutarate <=> Phenylpyruvate + D-Glutamate (R01582, EC 2.6.1.21). Catalysed by D-alanine transaminase: B0A89_03925.
- LL-2,6-Diaminoheptanedioate <=> meso-2,6-Diaminoheptanedioate (R02735, EC 5.1.1.7). Catalysed by diaminopimelate epimerase: B0A89_06485.
- meso-2,6-Diaminoheptanedioate => L-Lysine. meso-2,6-Diaminoheptanedioate <=> L-Lysine + CO2 (R00451, EC 4.1.1.20). Catalysed by diaminopimelate decarboxylase: B0A89_03300.
- D-Lysine => 6-Amino-2-oxohexanoate. D-Lysine + 2-Oxo acid <=> 6-Amino-2-oxohexanoate + D-Amino acid (R02851, EC 2.6.1.21). Catalysed by D-alanine transaminase: B0A89_03925.
